Protein modification > targeting peptide maturation > mitochondrion > preprotein processing peptidase (ATP23)
Oryza brachyantha, MapMan bin assignment (PLAZA 5.0)

Identifier: 18.11.2.5
Parent bin: Protein modification > targeting peptide maturation > mitochondrion

Genes assigned to this bin (1):
- LOC102703205 (mitochondrial inner membrane protease ATP23)
